GMP biosynthesis in Pseudalgibacter alginicilyticus

Class: Purine metabolism. Proteins placed by automatic annotation (unreviewed entries).

Sub-pathway: GMP from XMP (L-Gln route)
Step 1 of 1: GMP synthase (glutamine-hydrolyzing) (EC 6.3.5.2). Genes: guaA (APS56_04415, A0A0P0D967)
  XMP + L-glutamine + ATP + H2O = GMP + L-glutamate + AMP + diphosphate + 2 H(+) [RHEA:11680]
